A KEGG organism pathway
Organism: Pandoraea norimbergensis (Prokaryotes > Bacteria > Betaproteobacteria > Pandoraea)
Projected from a reference pathway through KEGG orthologs, so not all of it need apply to this organism.

## Reactions
* UDP-glucose <=> UDP-glucuronate. UDP-glucose + H2O + 2 NAD+ <=> UDP-glucuronate + 2 NADH + 2 H+ (R00286, EC 1.1.1.22). Catalysed by UDPglucose 6-dehydrogenase: AT302_00760.
* D-Glucose 1-phosphate => UDP-glucose. UTP + D-Glucose 1-phosphate <=> Diphosphate + UDP-glucose (R00289, EC 2.7.7.9). Catalysed by UTP--glucose-1-phosphate uridylyltransferase: AT302_15975.
* 2,5-Dioxopentanoate => 2-Oxoglutarate. 2,5-Dioxopentanoate + NADP+ + H2O <=> 2-Oxoglutarate + NADPH + H+ (R00264, EC 1.2.1.26). Catalysed by 2,5-dioxopentanoate dehydrogenase: AT302_03395.
* 2,5-Dioxopentanoate => 2-Oxoglutarate. 2,5-Dioxopentanoate + NAD+ + H2O <=> 2-Oxoglutarate + NADH + H+ (R11768, EC 1.2.1.-). Catalysed by alpha-ketoglutaric semialdehyde dehydrogenase: AT302_20050.
* D-Ribulose 5-phosphate <=> D-Xylulose 5-phosphate (R01529, EC 5.1.3.1). Catalysed by ribulose-phosphate 3-epimerase: AT302_05415.

The pathway described above: Pentose and glucuronate interconversions - Pandoraea norimbergensis
KEGG pathway pnr00040
Class: Metabolism > Carbohydrate metabolism
